A KEGG organism pathway
Organism: Dyella thailandensis (Prokaryotes > Bacteria > other Gammaproteobacteria > Dyella)
Derived from the reference map by orthology, which does not show that the pathway is active here.
Only part of this genome's gene assignments is listed here.

Reactions
  (2S,4S)-4-Hydroxy-2,3,4,5-tetrahydrodipicolinate => 2,3,4,5-Tetrahydrodipicolinate. 2,3,4,5-Tetrahydrodipicolinate + NAD+ + H2O <=> (2S,4S)-4-Hydroxy-2,3,4,5-tetrahydrodipicolinate + NADH + H+ (R04198, EC 1.17.1.8). Catalysed by 4-hydroxy-tetrahydrodipicolinate reductase: dapB (ACQVBX_06525).
  (2S,4S)-4-Hydroxy-2,3,4,5-tetrahydrodipicolinate => 2,3,4,5-Tetrahydrodipicolinate. 2,3,4,5-Tetrahydrodipicolinate + NADP+ + H2O <=> (2S,4S)-4-Hydroxy-2,3,4,5-tetrahydrodipicolinate + NADPH + H+ (R04199, EC 1.17.1.8). Catalysed by 4-hydroxy-tetrahydrodipicolinate reductase: dapB.
  2,3,4,5-Tetrahydrodipicolinate => N-Succinyl-2-L-amino-6-oxoheptanedioate. Succinyl-CoA + 2,3,4,5-Tetrahydrodipicolinate + H2O <=> CoA + N-Succinyl-2-L-amino-6-oxoheptanedioate (R04365, EC 2.3.1.117). Catalysed by 2,3,4,5-tetrahydropyridine-2,6-dicarboxylate N-succinyltransferase: dapD (ACQVBX_09825).

This pathway is Lysine biosynthesis - Dyella thailandensis.
KEGG pathway dtd00300
Class: Metabolism > Amino acid metabolism
